Subunit: FOXD4L1
Organism: Homo sapiens

Predicted complexes listed under this subunit:
FOXD4, ZBTB9, FOXD4L1 [hu.MAP2]
FOXD4, FOXD4L1 [hu.MAP2, hu.MAP3]